L-ascorbate biosynthesis in Mycobacterium simulans

Class: Cofactor biosynthesis. Proteins placed by automatic annotation (unreviewed entries).

Other members. Genes: MSIMFB_02821 (A0A7Z7IKM1)
